Organism: Prunus avium
Source: SweetcherryCyc enzyme list, placed on PMN pathways by enzyme name (computationally predicted pathway/genome database)

Reaction steps:
1. aldehydo-D-ribose 5-phosphate + D-glyceraldehyde 3-phosphate + L-glutamine => H+ + pyridoxal 5'-phosphate + L-glutamate + phosphate + 3 H2O (EC 4.3.3.6)
   enzyme: pyridoxal 5'-phosphate synthase, encoded by PAV_SC0004612.1_G010.1.MK, PAV_SC0000638.1_G450.1.MK, PAV_SC0000094.1_G260.1.MK, PAV_SC0001710.1_G590.1.MK, PAV_CO4002959.1_G010.1.MK, PAV_SC0001925.1_G220.1.MK

Genes (6): PAV_SC0004612.1_G010.1.MK, PAV_SC0000638.1_G450.1.MK, PAV_SC0000094.1_G260.1.MK, PAV_SC0001710.1_G590.1.MK, PAV_CO4002959.1_G010.1.MK, RSR4

The pathway described above is: pyridoxal 5'-phosphate biosynthesis II

Identifier: PWY-6466
Synonyms: vitamin B6 biosynthesis
Pathway class: Vitamin B6 Biosynthesis
Linked pathways: pyridoxal 5'-phosphate -> 4-amino-2-methyl-5-diphosphomethylpyrimidine biosynthesis II; D-glyceraldehyde 3-phosphate -> Glycolysis; D-ribose 5-phosphate -> pentose phosphate pathway (non-oxidative branch); L-glutamine -> L-glutamine biosynthesis I
Evidence in the reference record: experimental
References: PMID 20919991, 15771487, 16157873, 19523954, 14764090, 12271461, 12649274, 9791124

Summary (from the reference record of this pathway):
Pyridoxal-5'-phosphate (PLP, vitamin B6) is an essential cofactor in all living systems [PMID 7748903]. It plays an important role in amino acid and carbohydrate metabolism and has also been implicated in singlet oxygen resistance [PMID 11701851]. Some anaerobic bacteria, such as E. coli, synthsize pyridoxal 5'-phosphate from D-erythrose-4-phosphate and 1-deoxy-D-xylulose 5-phosphate in a multistep pathway, as described in pyridoxal 5'-phosphate biosynthesis I in MetaCyc. However, most bacteria, as well as archaebacteria, fungi, and plants synthesize PLP in a single complex reaction, as described in here. The reaction is catalyzed by the pyridoxal 5'-phosphate synthase complex, a dimeric complex that includes two different subunits [PMID 16030023]. The glutamine hydrolase subunit (encoded by pdxT) catalyzes the hydrolysis of L-glutamine, producing L-glutamate and ammonia [PMID 14585832]. The ammonia is not released from the enzyme - instead, it is channeled to the active site of the synthase subunit (pdxS) by a 100Å tunnel. The synthase subunit (Pdx1, pdxS) condenses the ammonium with D-ribose-5-phosphate and D-glyceraldehyde-3-phosphate in a complex series of reactions and produces pyridoxal 5'-phosphate [PMID 18271580]. The purified proteins have been used in vitro in a reconstituted system [PMID 15771487], and a detailed model for the enzyme's mechanism has been suggested [PMID 17189272, 18271580, 18260082, 18516049].
